L-phenylalanine biosynthesis in Inconstantimicrobium porci

Class: Amino-acid biosynthesis. Proteins placed by automatic annotation (unreviewed entries).

Sub-pathway: phenylpyruvate from prephenate
Step 1 of 1: prephenate dehydratase (EC 4.2.1.51); chorismate mutase (EC 5.4.99.5). Genes: pheA (FYJ33_03820, A0A7X2MWW1)
  prephenate + H(+) = 3-phenylpyruvate + CO2 + H2O [RHEA:21648]
  chorismate = prephenate [RHEA:13897]
